Glutathione biosynthesis in Oppiella nova

Class: Sulfur metabolism. Proteins placed by automatic annotation (unreviewed entries).

Sub-pathway: glutathione from L-cysteine and L-glutamate
Step 1 of 2: glutamate--cysteine ligase (EC 6.3.2.2). Genes: ONB1V03_LOCUS10015 (A0A7R9M4E6), ONB1V03_LOCUS12665 (A0A7R9MBG6), ONB1V03_LOCUS14732 (A0A7R9MDN2), ONB1V03_LOCUS14733 (A0A7R9ME51), ONB1V03_LOCUS15888 (A0A7R9MFL8), ONB1V03_LOCUS14949 (A0A7R9MG13), ONB1V03_LOCUS18037 (A0A7R9MK32), ONB1V03_LOCUS21426 (A0A7R9MQV4), ONB1V03_LOCUS23017 (A0A7R9MTX6), ONB1V03_LOCUS23328 (A0A7R9MX02), ONB1V03_LOCUS14950 (A0A7R9QV50), ONB1V03_LOCUS20258 (A0A7R9QZV6), ONB1V03_LOCUS21339 (A0A7R9R190)
  L-cysteine + L-glutamate + ATP = gamma-L-glutamyl-L-cysteine + ADP + phosphate + H(+) [RHEA:13285]

Not placed at a step:
Other members. Genes: ONB1V03_LOCUS4608 (A0A7R9QHF3)
